Organism: Arabidopsis thaliana
Source: PlantRegMap

Targets with a motif in open or footprinted chromatin (493):
AAC3, AAH, ABCG25, ACP4, ADC2, ADR1-L2, AFP2, AGF1, AGL15, AGO6, AGO9, AHL22, AILP1, AOC3, AP3, APG8H, ARI11, ARK2, ASE2, ASG5, ASL9, ASP2, AT1G01880, AT1G02660, AT1G03106,
AT1G04150, AT1G04645, AT1G05860, AT1G06002, AT1G07970, AT1G10280, AT1G10865, AT1G12230, AT1G12290, AT1G12423, AT1G12490, AT1G12990, AT1G13830, AT1G15480, AT1G15800, AT1G15970, AT1G16250, AT1G16790, AT1G18610, AT1G19400, AT1G20070, AT1G20570, AT1G20880, AT1G23890, AT1G25520,
AT1G27290, AT1G30690, AT1G33420, AT1G36990, AT1G44830, AT1G48280, AT1G48610, AT1G49200, AT1G49210, AT1G50630, AT1G54355, AT1G54385, AT1G55830, AT1G58170, AT1G60890, AT1G61640, AT1G62290, AT1G62301, AT1G63640, AT1G66290, AT1G69000, AT1G69430, AT1G71090, AT1G71110, AT1G71210,
AT1G71460, AT1G71470, AT1G72175, AT1G73110, AT1G73430, AT1G74940, AT1G75070, AT1G76460, AT1G76610, AT1G76870, AT1G77040, AT1G78760, AT1G79710, AT1G80130, AT1G80550, AT1G80555, AT1G80831, AT2G05786, AT2G17600, AT2G18090, AT2G20723, AT2G21520, AT2G23650, AT2G23985, AT2G25260,
AT2G25520, AT2G27385, AT2G29670, AT2G31218, AT2G31981, AT2G32560, AT2G36810, AT2G39805, AT2G39870, AT2G39950, AT2G40800, AT2G41780, AT2G41890, AT2G42100, AT2G44730, AT2G44770, AT2G44970, AT2G45460, AT2G45590, AT2G45685, AT2G46890, AT2G46995, AT2G47370, AT2G47680, AT2G47690,
AT2G47895, AT3G01310, AT3G01400, AT3G01450, AT3G01705, AT3G01760, AT3G06470, AT3G08762, AT3G10415, AT3G13800, AT3G14410, AT3G15220, AT3G16530, AT3G17020, AT3G18770, AT3G21140, AT3G21290, AT3G21300, AT3G23390, AT3G27210, AT3G27770, AT3G49230, AT3G50651, AT3G51171, AT3G52860,
AT3G53440, AT3G53470, AT3G53950, AT3G54790, AT3G54804, AT3G55140, AT3G55240, AT3G56320, AT3G56330, AT3G56370, AT3G56480, AT3G57810, AT3G57880, AT3G58730, AT3G60110, AT3G60370, AT3G60480, AT3G61826, AT3G62220, AT3G63020, AT4G01130, AT4G01330, AT4G02055, AT4G02800, AT4G14200,
AT4G17560, AT4G20930, AT4G21740, AT4G22380, AT4G23635, AT4G24290, AT4G25070, AT4G25260, AT4G25620, AT4G25670, AT4G25672, AT4G25680, AT4G26555, AT4G26770, AT4G28240, AT4G28915, AT4G29310, AT4G30780, AT4G31615, AT4G32030, AT4G32250, AT4G32480, AT4G35750, AT4G35880, AT4G37190,
AT4G38660, AT4G38825, AT4G39404, AT5G01215, AT5G03890, AT5G04710, AT5G06980, AT5G09770, AT5G10110, AT5G14030, AT5G14230, AT5G14290, AT5G14790, AT5G16220, AT5G16500, AT5G18590, AT5G19810, AT5G19930, AT5G19940, AT5G22315, AT5G23100, AT5G23200, AT5G24610, AT5G24810, AT5G27920,
AT5G38300, AT5G39080, AT5G40250, AT5G40700, AT5G40860, AT5G41560, AT5G41670, AT5G41675, AT5G41680, AT5G41940, AT5G44570, AT5G48040, AT5G51440, AT5G51910, AT5G52330, AT5G54130, AT5G54940, AT5G55180, AT5G56260, AT5G56460, AT5G57300, AT5G57410, AT5G57580, AT5G59900, AT5G61170,
AT5G62570, AT5G63500, AT5G64590, AT5G64780, AT5G64790, AT5G65030, AT5G65470, AT5G66240, AT5G66250, AT5G66290, AT5G66480, AT5G66590, AT5G66770, AT5G67455, ATHM3, ATLP-1, BBX9, BEH4, BES1, BGAL12, BIM2, BIP1, BON1, BON2, BRU6,
BRX, BRXL1, BT2, BTI3, bZIP42, CAT8, CBSX4, CCA1, CCoAOMT1, CDT1B, CES, CESA2, CESA6, CHLM, CIP1, CIPK9, CLE9, CNGC6, COL9, COP1, COR314-TM2, cpHsc70-1, CPUORF47, CRN, CSY3,
CXIP2, CYCA1;2, CYCP1;1, CYP705A32, CYP71B23, CYP86C3, CYS2, DAC, DAF1, DCP2, DDF1, DMS11, DUF7, EBS1, EDA41, EDR1, EMB2794, EPC1, ERD15, ERS2, ETL1, EXL3, EXO70A2, EXO70H4, EXPB3,
EYE, FAD2, FBH3, Fes1B, FHL, FIB1, G3Pp4, GA2OX4, GA3OX4, GAMMA-ADAPTIN 1, GATA19, GAUT15, GBSS1, GC6, GFA2, GGH1, GID1B, GLCAK, GLR5, GLY3, GolS2, GOX2, GRF3, GRF9, GRP2B,
GSK1, GTE7, HA2, HB-3, HB6, HOS1, HSFA3, HSFB2A, HTB4, HY2, HY5, IAA10, IAA12, IDD14, ILL6, IQD1, KIPK, KT1, KU70, KUP3, LAF3, LBD4, LBD41, LCB1, LIN2,
LSH7, MAP65-1, MAP65-2, MDAR4, MEE50, MGP3, MIPS1, MIR166a, MIR166b, MIR472, mMDH2, MOS2, MYA1, MYB120, NAC006, NAC025, NAC044, NADP-ME2, NdhL, NEF1, NET3A, NF-YA7, NGA2, NIA1, NINJA,
NPSN11, NRT1:2, OASA2, OCT5, OFP1, PAPS3, PERK15, PFA-DSP1, PHT4;5, PHYA, PHYB, PLDALPHA1, PLS, PnsB1, PnsL4, POL, POM1, PSBP-2, PUX5, RA-5, RAB1A, RABA4B, RABA4C, RANGAP1, RAV1,
RBL14, RBP47A, RBP47B, RDUF1, RHA2B, RHD3, RPK1, RPK2, RPS15, RPS19, RPT2, RR1, RSH3, SAP, SBE2.2, SCPL49, SEP2, SFC, SIRB, SK6, sks5, SNRK2.10, SNRK2.4, SP1L2, SPL12,
SQN, STO, STP7, SWI3A, SYP123, SYP51, TAF6B, TAS3, TBL11, TCP11, TCP9, TIC, Tic62, TIR1, TMM, Toc90, TPK4, TPPH, TPPI, TPPJ, TRM82, TUA5, UBC25, UBP7, UBQ10,
UGT71D1, VAMP721, VDAC4, VEL1, VHP2;2, VLN1, VMA10, VND7, WCRKC1, WIP3, WRKY11, WRKY13, WRKY21, WRKY67, XLG1, XLG3, XTH8, ZFN2

Regulon: TCP1 targets
Transcription factor gene: AT1G67260
